AGORA2 Fusobacterium nucleatum CTI 2: Urea cycle
Organism: Fusobacterium nucleatum CTI 2
4 reactions and 2 genes.

1. Arginase, EC 3.5.3.1
   L-arginine + H2O → Ornithine + Urea  (cytosol)
   Genes: HMPREF1539_RS00690 or HMPREF1539_RS06860
   Rhea 20572; KEGG R00551; MetaNetX MNXR95945

2. Ornithine Decarboxylase, EC 4.1.1.17
   H+ + Ornithine → CO2 + Putrescine  (cytosol)
   Genes: HMPREF1539_RS06860
   Rhea 22967; KEGG R00670; MetaNetX MNXR102209

3. Spermidine Synthase, EC 2.5.1.16
   S-Adenosylmethioninamine + Putrescine → 5-Methylthioadenosine + H+ + Spermidine  (cytosol)
   KEGG R01920; MetaNetX MNXR95860

4. L-Glutamate 5-Semialdehyde Dehydratase (Spontaneous)
   L-Glutamate 5-semialdehyde → 1-Pyrroline-5-carboxylate + H2O + H+  (cytosol)
   Rhea 28237; KEGG R03314; MetaNetX MNXR99897